2754726.3 (emmamglass/ProbioticsAndWomensHealth): Chloroalkane and chloroalkene degradation
Organism: Corynebacterium haematomassiliense
5 reactions and 7 genes.
The model file names no subsystems; reactions are grouped by the subsystem or pathway that their identifiers have in BiGG, VMH, KEGG or MetaCyc, so a group may be only a fragment of its pathway.
The model names genes by KEGG entries, such as bww:bwei_1429. These are probably homologs, not this organism's own genes.

1. cis-3-Chloro-2-propene-1-ol:NAD+ oxidoreductase (rxn14089_c), EC 1.1.1.1
   cis-3-Chloro-2-propene-1-ol + NAD ⇌ cis-3-Chloroallyl aldehyde + NADH + H+  (cytosol)
   Genes: bww:bwei_1429 or std:SPPN_10495 or ret:RHE_CH00460

2. rxn06890 (rxn06890_c), EC 1.2.1.3
   H2O + cis-3-Chloroallyl aldehyde → cis-3-Chloroacrylic acid + 3 H+  (cytosol)
   Genes: sld:T261_0279

3. Chloroacetaldehyde:NAD+ oxidoreductase (rxn03598_c), EC 1.2.1.-, 1.2.1.3
   2-Chloroethanal + H2O + NAD ⇌ Chloroacetic acid + NADH + 2 H+  (cytosol)
   Genes: sld:T261_0279

4. Formaldehyde dehydrogenase (rxn33272_c), EC 1.2.1.46
   Formaldehyde + H2O + NAD ⇌ NADH + Formate + 2 H+  (cytosol)
   Genes: malk:MalAC0309_0109

5. Reduced Ferredoxin:Acetylene Oxidoreductase (Atp-Hydrolysing) (rxn06926_c), EC 1.18.6.1
   Ethyne + H2O + ATP + H+ + Reducedferredoxin ⇌ Ethylene + ADP + Phosphate + Oxidizedferredoxin  (cytosol)
   Genes: mfe:Mefer_1138 or geo:Geob_2455

Genes: bww:bwei_1429, std:SPPN_10495, ret:RHE_CH00460, sld:T261_0279, malk:MalAC0309_0109, mfe:Mefer_1138, geo:Geob_2455